# Ribosome biogenesis in eukaryotes - Kryptolebias marmoratus (mangrove rivulus)
KEGG pathway kmr03008
Organism: Kryptolebias marmoratus (mangrove rivulus) (Eukaryotes > Animals > Fishes > other Teleostei)
Projected from a reference pathway through KEGG orthologs, so not all of it need apply to this organism.
Class: Genetic Information Processing > Translation

Ribosomes are the cellular factories responsible for making proteins. In eukaryotes, ribosome biogenesis involves the production and correct assembly of four rRNAs and about 80 ribosomal proteins. It requires hundreds of factors not present in the mature particle. In the absence of these proteins, ribosome biogenesis is stalled and cell growth is terminated even under optimal growth conditions. The primary pre-rRNA transcript is assembled into the 90S pre-ribosome, which contains both 40S and 60S assembly factors. Within this complex, the pre-rRNA is cleaved. pre-60S ribosomes are subjected to several sequential processing steps in the nucleoplasm involving numerous assembly intermediates before it is exported to the cytoplasm and matured into the 60S ribosomal subunit. The pre-40S ribosome is matured to the small ribosomal subunit in the cytoplasm by cleavage.

Genes:
- pop1 (108234212): ribonucleases P/MRP protein subunit POP1 [K01164; EC 3.1.26.5]
- 112450746: large subunit 5S ribosomal RNA [K01981]
- 119617251: large subunit 5.8S ribosomal RNA [K01986]
- 108241910: casein kinase II subunit alpha [K03097; EC 2.7.11.1]
- csnk2a2b (108246912): casein kinase II subunit alpha' [K03097; EC 2.7.11.1]
- 108249847: casein kinase II subunit alpha' isoform X1 [K03097; EC 2.7.11.1]
- 108251201: casein kinase II subunit alpha [K03097; EC 2.7.11.1]
- csnk2b (108241842): casein kinase II subunit beta [K03115]
- 108241936: casein kinase II subunit beta-like [K03115]
- eif6 (108228604): eukaryotic translation initiation factor 6 [K03264]
- pop5 (108234996): ribonuclease P/MRP protein subunit POP5 [K03537; EC 3.1.26.5]
- pop4 (108237857): ribonuclease P protein subunit p29 isoform X1 [K03538; EC 3.1.26.5]
- rpp30 (108250743): ribonuclease P protein subunit p30 isoform X1 [K03539; EC 3.1.26.5]
- drosha (108234722): ribonuclease 3 [K03685; EC 3.1.26.3]
- gtpbp4 (108243860): nucleolar GTP-binding protein 1 [K06943]
- riok1 (108251321): serine/threonine-protein kinase RIO1 [K07178; EC 2.7.11.1]
- riok2 (108234448): serine/threonine-protein kinase RIO2 [K07179; EC 2.7.11.1]
- nmd3 (108240812): 60S ribosomal export protein NMD3 [K07562]
- ran (108243060): GTP-binding nuclear protein Ran [K07936]
- rcl1 (108232711): RNA 3'-terminal phosphate cyclase-like protein [K11108]
- gar1 (108236669): H/ACA ribonucleoprotein complex subunit 1 [K11128]
- nop10 (108248614): H/ACA ribonucleoprotein complex subunit 3 [K11130]
- dkc1 (108248705): H/ACA ribonucleoprotein complex subunit DKC1 [K11131; EC 5.4.99.-]
- nob1 (108250143): RNA-binding protein NOB1 isoform X1 [K11883]
- xrn1 (108238650): 5'-3' exoribonuclease 1 isoform X1 [K12618; EC 3.1.13.-]
- xrn2 (108228906): 5'-3' exoribonuclease 2 [K12619; EC 3.1.13.-]
- snu13b (108237140): SNU13 homolog, small nuclear ribonucleoprotein b (U4/U6.U5) [K12845]
- rexo2 (108247722): small fragment nuclease [K13288; EC 3.1.-.-]
- nxf1a (108231413): nuclear RNA export factor 1 isoform X1 [K14284]
- nxt2 (108237962): NTF2-related export protein 2 [K14285]
- xpo1a (108246301): exportin-1 [K14290]
- xpo1b (108248917): exportin-1 isoform X1 [K14290]
- 112450817: small nucleolar RNA U3 [K14483]
- 112450818: small nucleolar RNA U3 [K14483]
- 112450819: small nucleolar RNA U3 [K14483]
- 112450820: small nucleolar RNA U3 [K14483]
- 112450821: small nucleolar RNA U3 [K14483]
- 112451534: small nucleolar RNA U3 [K14483]
- nat10 (108230022): RNA cytidine acetyltransferase [K14521; EC 2.3.1.-]
- rpp38 (108241123): ribonuclease P protein subunit p38 [K14523; EC 3.1.26.5]
- rpp25l (108229460): ribonuclease P protein subunit p25-like protein isoform X2 [K14525; EC 3.1.26.5]
- 108229957: ribonuclease P protein subunit p25-like protein [K14525; EC 3.1.26.5]
- 108240242: ribonuclease P protein subunit p25-like protein isoform X1 [K14525; EC 3.1.26.5]
- pop7 (108229012): ribonuclease P protein subunit p20 [K14527; EC 3.1.26.5]
- rpp40 (108251324): ribonuclease P protein subunit p40 isoform X1 [K14530; EC 3.1.26.5]
- efl1 (108251385): elongation factor-like GTPase 1 [K14536; EC 3.6.5.-]
- gnl2 (108240360): nucleolar GTP-binding protein 2 [K14537]
- gnl3l (108244376): guanine nucleotide-binding protein-like 3-like protein [K14538]
- gnl3 (108246847): guanine nucleotide-binding protein-like 3 [K14538]
- lsg1 (108234264): large subunit GTPase 1 homolog [K14539; EC 3.6.1.-]
- nol6 (108242838): nucleolar protein 6 isoform X1 [K14544]
- rrp7a (108236152): ribosomal RNA-processing protein 7 homolog A [K14545]
- wdr43 (108241781): WD repeat-containing protein 43 isoform X1 [K14546]
- utp4 (108250933): U3 small nucleolar RNA-associated protein 4 homolog isoform X2 [K14548]
- utp15 (108233645): U3 small nucleolar RNA-associated protein 15 homolog isoform X1 [K14549]
- heatr1 (108249264): HEAT repeat-containing protein 1 isoform X1 [K14550]
- wdr75 (108250763): WD repeat-containing protein 75 [K14552]
- utp18 (108251206): U3 small nucleolar RNA-associated protein 18 homolog isoform X1 [K14553]
- wdr36 (108228394): WD repeat-containing protein 36 [K14554]
- tbl3 (108239187): transducin beta-like protein 3 [K14555]
- wdr3 (108247702): WD repeat-containing protein 3 [K14556]
- utp6 (108241568): U3 small nucleolar RNA-associated protein 6 homolog [K14557]
- pwp2h (108250319): PWP2 small subunit processome component [K14558]
- mphosph10 (108228340): U3 small nucleolar ribonucleoprotein protein MPP10 [K14559]
- imp3 (108248534): U3 small nucleolar ribonucleoprotein protein IMP3 [K14560]
- imp4 (108249880): U3 small nucleolar ribonucleoprotein protein IMP4 isoform X1 [K14561]
- fbl (108246805): rRNA 2'-O-methyltransferase fibrillarin [K14563; EC 2.1.1.-]
- nop56 (108239848): nucleolar protein 56 [K14564]
- nop58 (108242141): nucleolar protein 58 isoform X1 [K14565]
- fcf1 (108234203): rRNA-processing protein FCF1 homolog [K14566]
- si:dkey-251i10.3 (108238785): U3 small nucleolar RNA-associated protein 14 homolog A [K14567]
- emg1 (108235446): ribosomal RNA small subunit methyltransferase NEP1 [K14568; EC 2.1.1.260]
- bms1 (108251452): ribosome biogenesis protein BMS1 homolog [K14569]
- 108233772: RNA exonuclease 1 homolog isoform X1 [K14570; EC 3.1.-.-]
- rexo1 (108238469): RNA exonuclease 1 homolog [K14570; EC 3.1.-.-]
- rexo5 (108242364): RNA exonuclease 5 [K14570; EC 3.1.-.-]
- nvl (108242725): nuclear valosin-containing protein-like isoform X1 [K14571]
- mdn1 (108248755): midasin isoform X1 [K14572]
- rbm28 (108229828): RNA-binding protein 28 isoform X1 [K14573]
- sbds (108248383): ribosome maturation protein SBDS [K14574]
- afg2a (108236617): ATPase family protein 2 homolog isoform X1 [K14575]
- ak6 (108248347): adenylate kinase isoenzyme 6 [K18532; EC 2.7.4.3]
